Organism: Eucalyptus grandis
Source: MapMan bin assignment (PLAZA 5.0)

CDP-ethanolamine pathway (5):
- Eucgr.C01140
- LOC104425149 (ethanolamine-phosphate cytidylyltransferase)
- LOC104437311 (ethanolamine-phosphate cytidylyltransferase)
- LOC104450872 (serine decarboxylase)
- LOC104453854 (choline/ethanolaminephosphotransferase 1)

Extramitochondrial phosphatidylserine decarboxylation pathway (1):
- LOC104452757 (phosphatidylserine decarboxylase proenzyme 2)

Mitochondrial phosphatidylserine decarboxylation pathway (6):
LOC104418233, Eucgr.L02859, LOC104431170, LOC104433902, LOC104421541, LOC104443673

Acyltransferase (3):
- Eucgr.F01545
- LOC104417519 (lysophospholipid acyltransferase LPEAT1)
- LOC104444293 (lysophospholipid acyltransferase LPEAT2)

MapMan bin: Lipid metabolism > glycerolipid biosynthesis > phosphatidylethanolamine
Identifier: 5.2.4
Parent bin: Lipid metabolism > glycerolipid biosynthesis
Child terms with annotated genes: Lipid metabolism > glycerolipid biosynthesis > phosphatidylethanolamine > CDP-ethanolamine pathway (5); Lipid metabolism > glycerolipid biosynthesis > phosphatidylethanolamine > extramitochondrial phosphatidylserine decarboxylation pathway (1); Lipid metabolism > glycerolipid biosynthesis > phosphatidylethanolamine > mitochondrial phosphatidylserine decarboxylation pathway (6); Lipid metabolism > glycerolipid biosynthesis > phosphatidylethanolamine > lyso-phosphatidylethanolamine acyltransferase (LPEAT) (3)
